LPS core biosynthesis in Microlunatus sagamiharensis

Class: Bacterial outer membrane biogenesis. Proteins placed by automatic annotation (unreviewed entries).

Member: D-glycero-beta-D-manno-heptose 1-phosphate adenylyltransferase (EC 2.7.7.70). Genes: SAMN04488544_3879 (A0A1H2NEQ1)
  D-glycero-beta-D-manno-heptose 1-phosphate + ATP + H(+) = ADP-D-glycero-beta-D-manno-heptose + diphosphate [RHEA:27465]
